MapMan bin: Lipid metabolism > lipid degradation > fatty acid degradation > glyoxylate cycle > peroxisomal NAD-dependent malate dehydrogenase
Species: Populus trichocarpa
Database: MapMan bin assignment (PLAZA 5.0)
Identifier: 5.7.3.6.5
Parent bin: Lipid metabolism > lipid degradation > fatty acid degradation > glyoxylate cycle

Genes assigned to this bin (3):
- LOC7465546 (malate dehydrogenase, glyoxysomal)
- LOC7469671 (malate dehydrogenase, glyoxysomal)
- LOC7478683 (malate dehydrogenase, glyoxysomal)
